One subsystem of Path2Models BMID000000141541, a genome-scale metabolic model of Drosophila willistoni: 34 reactions and 54 genes.
The model assigns no subsystems; reactions are grouped by the KEGG pathway of their KEGG reaction, so a group may be only a fragment of its pathway. Arrows are two-way because the pipeline did not curate directions.

1. Succinate:ubiquinone oxidoreductase, EC 1.3.5.1
   succinate(2-) + Ubiquinone ⇌ Ubiquinol + fumarate(2-)  (intracellular)
   Genes: SdhC or SdhCL or SdhB or SdhA or SdhD or SdhBL

2. (S)-malate hydro-lyase (fumarate-forming), EC 4.2.1.2
   H2O + fumarate(2-) ⇌ (S)-malate  (intracellular)
   Genes: LOC6653017 or LOC6653016

3. (S)-malate:NAD+ oxidoreductase, EC 1.1.1.299, 1.1.1.37, 1.1.1.38
   H(+) + NADH(2-) + oxaloacetate ⇌ NAD(+) + (S)-malate  (intracellular)
   Genes: LOC6643426 or LOC6643427 or Mdh2 or Mdh1

4. (S)-Malate:NADP+ oxidoreductase(oxaloacetate-decarboxylating), EC 1.1.1.38, 1.1.1.39, 1.1.1.40, 4.1.1.3
   CO(2) + pyruvate + NADPH ⇌ NADP(+) + (S)-malate  (intracellular)
   Genes: Men or Men-b or LOC6640257 or LOC6640141

5. (S)-malate:NAD+ oxidoreductase (decarboxylating), EC 1.1.1.38, 1.1.1.39, 1.1.1.40, 4.1.1.3
   NAD(+) + (S)-malate ⇌ NADH(2-) + CO(2) + pyruvate  (intracellular)
   Genes: Men or Men-b or LOC6640257 or LOC6640141

6. pyruvate:thiamin diphosphate acetaldehydetransferase (decarboxylating), EC 1.2.4.1, 2.2.1.6, 4.1.1.1
   H(+) + H(+) + pyruvate + Thiamine diphosphate ⇌ CO(2) + 2-Hydroxyethyl-ThPP  (intracellular)
   Genes: Pdhb or LOC6648400 or LOC6648399

7. R03270, EC 1.2.4.1
   H(+) + [Dihydrolipoyllysine-residue acetyltransferase] S-acetyldihydrolipoyllysine + Thiamine diphosphate ⇌ 2-Hydroxyethyl-ThPP + Enzyme N6-(lipoyl)lysine  (intracellular)
   Genes: Pdhb or LOC6648400 or LOC6648399

8. enzyme N6-(dihydrolipoyl)lysine:NAD+ oxidoreductase, EC 1.8.1.4
   H(+) + NADH(2-) + Enzyme N6-(lipoyl)lysine ⇌ dihydrolipoylprotein + NAD(+)  (intracellular)
   Genes: LOC6645678 or LOC6648227 or Nc73EF or LOC6642921

9. acetyl-CoA:enzyme N6-(dihydrolipoyl)lysine S-acetyltransferase, EC 2.3.1.12
   dihydrolipoylprotein + acetyl-CoA(4-) ⇌ CoA + [Dihydrolipoyllysine-residue acetyltransferase] S-acetyldihydrolipoyllysine  (intracellular)
   Genes: muc

10. Acetaldehyde:NAD+ oxidoreductase, EC 1.17.1.4, 1.2.1.18, 1.2.1.19, 1.2.1.21, 1.2.1.22, 1.2.1.24, 1.2.1.28, 1.2.1.3, 1.2.1.31, 1.2.1.32, 1.2.1.36, 1.2.1.39, 1.2.1.41, 1.2.1.46, 1.2.1.47, 1.2.1.48, 1.2.1.5, 1.2.1.69, 1.2.1.8, 1.5.1.12
   H2O + acetaldehyde + NAD(+) ⇌ 2 H(+) + NADH(2-) + acetate  (intracellular)
   Genes: LOC6646977 or Aldh7A1 or Aldh

11. ATP:acetate adenylyltransferase, EC 6.2.1.1
   H(+) + acetate + ATP ⇌ diphosphate(3-) + acetyl AMP  (intracellular)
   Genes: AcCoAS

12. acetyl adenylate:CoA acetyltransferase, EC 6.2.1.1
   H(+) + AMP + acetyl-CoA(4-) ⇌ CoA + acetyl AMP  (intracellular)
   Genes: AcCoAS

13. Acetaldehyde:NADP+ oxidoreductase, EC 1.2.1.3, 1.2.1.4, 1.2.1.5
   H2O + NADP(+) + acetaldehyde ⇌ 2 H(+) + acetate + NADPH  (intracellular)
   Genes: LOC6646977 or Aldh7A1 or Aldh

14. Acetyl phosphate phosphohydrolase, EC 3.6.1.7
   H2O + acetyl phosphate(2-) ⇌ H(+) + acetate + phosphate  (intracellular)
   Genes: LOC6645466 or LOC6651697 or LOC6641976 or LOC6652875 or LOC6651768 or LOC6643310

15. Acetate:CoA ligase (ADP-forming), EC 6.2.1.13
   CoA + acetate + ATP ⇌ acetyl-CoA(4-) + ADP + phosphate  (intracellular)
   Genes: AcCoAS

16. Acetyl-CoA:acetyl-CoA C-acetyltransferase, EC 2.3.1.16, 2.3.1.9
   CoA + acetoacetyl-CoA(4-) ⇌ 2 acetyl-CoA(4-)  (intracellular)
   Genes: Acat1 or Acat2

17. Acetyl-CoA:carbon-dioxide ligase (ADP-forming), EC 6.4.1.2
   H(+) + malonyl-CoA(5-) + ADP + phosphate ⇌ acetyl-CoA(4-) + ATP + bicarbonate  (intracellular)
   Genes: ACC

18. Pyruvate:carbon-dioxide ligase (ADP-forming), EC 6.4.1.1
   pyruvate + ATP + bicarbonate ⇌ H(+) + oxaloacetate + ADP + phosphate  (intracellular)
   Genes: PCB

19. GTP:oxaloacetate carboxy-lyase (adding GTP;phosphoenolpyruvate-forming), EC 4.1.1.32
   H(+) + oxaloacetate + GTP ⇌ CO(2) + GDP(2-) + phosphoenolpyruvate  (intracellular)
   Genes: LOC6646195 or LOC6646196

20. ITP:oxaloacetate carboxy-lyase (adding ITP; phosphoenolpyruvate-forming), EC 4.1.1.32, 4.1.1.49
   H(+) + CO(2) + phosphoenolpyruvate + IDP ⇌ ITP(3-) + oxaloacetate  (intracellular)
   Genes: LOC6646195 or LOC6646196

21. (S)-Lactate:oxaloacetate oxidoreductase, EC 1.1.99.7
   pyruvate + (S)-malate ⇌ (S)-lactate + oxaloacetate  (intracellular)
   Genes: LOC6640743 or LOC6638782

22. (S)-Lactate:NAD+ oxidoreductase, EC 1.1.1.27
   H(+) + NADH(2-) + pyruvate ⇌ (S)-lactate + NAD(+)  (intracellular)
   Genes: LOC6640743 or LOC6638782

23. (S)-Lactate:ferricytochrome-c 2-oxidoreductase, EC 1.1.2.3
   2 H(+) + pyruvate + 2 ferrocytochrome c ⇌ (S)-lactate + 2 ferricytochrome c  (intracellular)
   Genes: LOC6640743 or LOC6638782

24. (R)-Lactaldehyde:NAD+ oxidoreductase, EC 1.1.1.21, 1.1.1.78, 1.1.1.79
   H(+) + NADH(2-) + methylglyoxal ⇌ NAD(+) + (R)-lactaldehyde  (intracellular)
   Genes: LOC6651291

25. ATP:oxaloacetate carboxy-lyase (transphosphorylating;phosphoenolpyruvate-forming), EC 4.1.1.49
   CO(2) + ADP + phosphoenolpyruvate ⇌ ATP + oxaloacetate  (intracellular)
   Genes: LOC6646195 or LOC6646196

26. phosphate:oxaloacetate carboxy-lyase (adding phosphate;phosphoenolpyruvate-forming), EC 4.1.1.31
   H(+) + oxaloacetate + phosphate ⇌ CO(2) + H2O + phosphoenolpyruvate  (intracellular)
   Genes: LOC6646195 or LOC6646196

27. pyruvate:ferredoxin 2-oxidoreductase (CoA-acetylating), EC 1.2.7.-, 1.2.7.1
   H(+) + CO(2) + reduced ferredoxin + acetyl-CoA(4-) ⇌ CoA + oxidized ferredoxin + pyruvate  (intracellular)
   Genes: Pdhb or LOC6645678 or muc or LOC6648400 or LOC6648399

28. ATP:pyruvate 2-O-phosphotransferase, EC 2.7.1.40
   pyruvate + ATP ⇌ H(+) + ADP + phosphoenolpyruvate  (intracellular)
   Genes: Dwil_GK14262 or LOC6639318 or Dwil_GK18050 or LOC6650860 or LOC6652023 or awd or LOC6650722 or nmdyn-D7 or nmdyn-D6

29. NTP:pyruvate O2-phosphotransferase, EC 2.7.1.40
   pyruvate + ribonucleoside triphosphate ⇌ ribonucleoside diphosphate + phosphoenolpyruvate  (intracellular)
   Genes: Dwil_GK14262 or LOC6639318 or Dwil_GK18050 or LOC6650860 or LOC6652023

30. ATP:pyruvate,water phosphotransferase, EC 2.7.9.2
   H2O + pyruvate + ATP ⇌ 2 H(+) + AMP + phosphoenolpyruvate + phosphate  (intracellular)
   Genes: Dwil_GK14262 or LOC6639318 or Dwil_GK18050 or LOC6650860 or LOC6652023

31. Acetyl-CoA:formate C-acetyltransferase, EC 1.97.1.4, 2.3.1.54
   CoA + pyruvate ⇌ acetyl-CoA(4-) + formate  (intracellular)
   Genes: Pdhb or LOC6645678 or muc or LOC6648400 or LOC6648399

32. oxaloacetate carboxy-lyase (pyruvate-forming), EC 1.1.1.38, 1.1.1.40, 4.1.1.-, 4.1.1.3
   H(+) + oxaloacetate ⇌ CO(2) + pyruvate  (intracellular)
   Genes: PCB

33. (R)-S-Lactoylglutathione methylglyoxal-lyase (isomerizing), EC 4.4.1.5
   methylglyoxal + glutathione ⇌ (R)-S-lactoylglutathionate(1-)  (intracellular)
   Genes: Glo1

34. (R)-S-Lactoylglutathione hydrolase, EC 3.1.2.6
   H(+) + (R)-lactate + glutathione ⇌ (R)-S-lactoylglutathionate(1-) + H2O  (intracellular)
   Genes: tzn

Genes: LOC6646977, Aldh7A1, Aldh, Pdhb, LOC6648400, LOC6648399, muc, LOC6640743, LOC6638782, Dwil_GK14262, LOC6639318, Dwil_GK18050, LOC6650860, LOC6652023, awd, LOC6650722, nmdyn-D7, nmdyn-D6, LOC6645678, LOC6648227, Nc73EF, LOC6642921, LOC6646195, LOC6646196, SdhC, SdhCL, SdhB, SdhA, SdhD, SdhBL, LOC6653017, LOC6653016, LOC6643426, LOC6643427, Mdh2, Mdh1, PCB, Acat1, Acat2, Glo1, tzn, Men, Men-b, LOC6640257, LOC6640141, AcCoAS, ACC, LOC6651291, LOC6645466, LOC6651697, LOC6641976, LOC6652875, LOC6651768, LOC6643310

Subsystem: Pyruvate metabolism